geranylgeranyl diphosphate biosynthesis

Organism: Prunus avium
Source: SweetcherryCyc enzyme list, placed on PMN pathways by enzyme name (computationally predicted pathway/genome database)

Identifier: PWY-5120
Synonyms: GGPP biosynthesis
Pathway class: Geranylgeranyl Diphosphate Biosynthesis
Part of: superpathway of phylloquinol biosynthesis; superpathway of geranylgeranyldiphosphate biosynthesis I (via mevalonate); superpathway of geranylgeranyl diphosphate biosynthesis II (via MEP)
Linked pathways: (2E,6E)-farnesyl diphosphate -> trans, trans-farnesyl diphosphate biosynthesis
Evidence in the reference record: computational

Summary (from the reference record of this pathway):
General Information: Geranylgeranyl pyrophosphate (GGPP) is a crucial compound involved in the biosynthesis of a variety of terpenoids including chlorophylls, carotenoids, tocopherols, plastoquinones, and the plant hormones gibberellin and abscisic acid [PMID 12427975]. Moreover, GGPP is also used in posttranslational modifications of proteins (geranylgeranylation) which is important for membrane adhesion as well as the function of some proteins [PMID 11500541, 16183844]. In plants, GGPP is synthesized in two compartments at least: the cytosol and plastids. In both these compartments the formation of GGPP from isopentenyl pyrophosphate (IPP) and dimethylallyl pyrophosphate (DMAPP) is achieved through the same sequence of reactions, but the origin of the IPP and DMAPP differs. In the plastid, these compounds come from the methylerythritol phosphate pathway I whereas in the cytosol, they come from the mevalonate pathway I. The metabolic fate of GGPP also differs in the two compartments. Cytosolic GGPP is primarily used for protein geranylgeranylation whereas plastidic GGPP is used as an input into many important metabolic pathways [PMID 12427975].

Steps:
1. (2E,6E)-farnesyl diphosphate + 3-methylbut-3-en-1-yl diphosphate => geranylgeranyl diphosphate + diphosphate (EC 2.5.1.29; FARNESYLTRANSTRANSFERASE-RXN)
   enzyme: geranylgeranyl diphosphate synthase, encoded by PAV_SC0000095.1_G1540.1.MK, PAV_SC0001770.1_G120.1.MK, PAV_SC0000348.1_G1090.1.MK, PAV_SC0000373.1_G960.1.MK, PAV_SC0000464.1_G410.1.MK

Genes (5): PAV_SC0000095.1_G1540.1.MK, PAV_SC0001770.1_G120.1.MK, PAV_SC0000348.1_G1090.1.MK, GGR, PAV_SC0000464.1_G410.1.MK
